MapMan bin: 10 > 11 > 1 > 4 > 3
Species: Solanum tuberosum
Database: MapMan bin assignment (Mercator4 v7, UniTato)
Identifier: 10.11.1.4.3
Parent bin: Phytohormone action > signalling peptides > NCRP (non-cysteine-rich-peptide) category > CIF-peptide activity

Genes assigned to this bin (2):
- Soltu.DM.05G006140
- Soltu.DM.03G026370
